L-arginine biosynthesis in Keratinibaculum paraultunense

Class: Amino-acid biosynthesis. Proteins placed by automatic annotation (unreviewed entries).

Other members. Genes: argR (EDD65_102289, A0A4V6NZ66)
